L-lysine degradation via saccharopine pathway in Paecilomyces variotii No. 5

Class: Amino-acid degradation. Proteins placed by automatic annotation (unreviewed entries).

Other members. Genes: PVAR5_8578 (V5GCS5)
